tetrahydrofolate biosynthesis II

Organism: Solanum lycopersicum
Source: LycoCyc Gramene table (computationally predicted pathway/genome database)
The source copy stores no step order; order and directions below are inferred from shared metabolites.

Identifier: PWY-3742
Pathway class: Folate Biosynthesis
Evidence in the reference record: computational

Summary (from the reference record of this pathway):
General information: Tetrahydrofolate (vitamin B9) and its derivatives, commonly termed folates, are vital cofactors for enzymes mediating one-carbon-transfer reactions [PMID 9190084] [PMID 10785666]. Folates are involved in a wide range of key metabolic functions including the biosynthesis of methionine, purines, thymidylate and panthotenate. In plants folates are also involved in photorespiration, amino acid metabolism and chloroplastic protein biosynthesis [PMID 11960743] [PMID 12644692]. The fluxes through C1 pathways mediated by folates are especially high for methylated compounds such as the secondary metabolites lignin, alkaloids and betaines and for primary metabolites such as choline, pectine and chlorophyll [PMID 11337394]. Although the biosynthetic steps in microbial folate biosynthesis essentially mirror the plant variant several differences are noteworthy. In contrast to the bacteria pathway (tetrahydrofolate biosynthesis I) which predominantly takes place in the cytosol, the plant variant of tetrahydrofolate biosynthesis is split between three subcellular compartments [PMID 11960743]. Several plant enzymes involved in the tetrahydrofolate biosynthesis differ from their microbial counterparts with regard to functionality, regulation and composition [PMID 9190084] [PMID 14745019] [PMID 15500462]. Plants prefer the polyglutamylated forms of folates (compare folate polyglutamylation I, folate polyglutamylation II) since the turnover rate of those compounds is markedly increased [PMID 9190084] and meets the high demands for folates as observed in plants [PMID 11960743]. In addition the conjugated forms of folate facilitate the retention of the vitamin within the cell and its subcellular compartments [PMID 1916088]. Bacteria, fungi, and plants synthesize folates de novo, but humans are unable to synthesize folate and need a dietary supply. Lack of folate is the most serious vitamin deficiency decease for humans and results in reduced DNA synthesis and cell division rate. Folates are, to a varying degree, all unstable, due to the oxidative cleavage into pteridine and pPABA glutamate moieties which is additionally promoted by light. The high demand for folate in fundamental metabolic processes and their chemical susceptibility to oxygen and light may be part of the difficulties to prevent folate deficiency even in highly developed countries and has aroused intensive research to genetically engineer the folate biosynthetic pathway. Special information: Folates are tripartite molecules and are made up of pterin, p-aminobenzoate (pABA) and glutamate moieties. In plants the pterin moiety is formed from GTP in the cytosol, which couples to pABA (synthesized in plastids) in mitochondria followed by subsequent glutamylation and reduction steps which may take place in cytosol, mitochondria and plastids [PMID 11960743] [PMID 11752472]. The one-carbon units are either attached to the N-5 of the pterin moiety, to the N-10 of the pAPA moiety or are brigded in between those two (e.g. 5,10-methenyl or methylene-THF). Increased efforts in research to unravel the plant folate biosynthesis have recently resulted in the cloning of the missing plant enzymes - aminodeoxychorismate synthase (ADCS) [PMID 14745019], aminodeoxychorismate lyase (ADC lyase) [PMID 15500462] and dihydroneopterin aldolase (DHN aldolase) [PMID 15107504] [PMID 15165863]completing the enzymatic steps in folate biosynthesis. In the pABA branch a reaction unique to plants has been identified, which reversibly converts pABA to its glucose ester by a cytosolic glucosyltransferase. It has been shown that most of the pAPA in plants exists as glucose ester. Although the physiological function of this reaction remains to be elucidated the glucose ester was proposed to be involved in storage and transportation processes of pAPA [PMID 12668665]. The complete set of folate enzymes is only present in mitochondria. However, the recent discovery that folylpolyglutamate synthases are present in cytosol, mitochondria and plastids with each of them encoded by a different gene in Arabidopsis thaliana [PMID 11752472] points to the fact that at least parts of the pathway can be carried out independently in those compartments. Interestingly, the enzyme hydrolyzing the polyglutamylated folates (γ-glutamyl hydrolase) has been found to be an extracellular enzyme in plants [PMID 8912628]. Consequently, the transport and exact conversion of folates and their derivatives within the different cell compartments and their regulation pattern remains to be clarified before successfully attempting the endeavor to genetically engineer this pathway.

Reactions in order:
1. 5,10-methenyl-tetrahydropteroyl-[γ-Glu](n) + H2O <=> an N10-formyltetrahydrofolate + H+ (EC 3.5.4.9; RXN-6282)
   enzyme: Bifunctional protein folD, encoded by SGN-U565582, SGN-U570462, SGN-U569834
2. an N10-formyltetrahydrofolate + ADP + phosphate <=> a tetrahydrofolate + ATP + formate (EC 6.3.4.3; RXN-6283)
   enzyme: formate-tetrahydrofolate ligase, encoded by SGN-U583127
   enzyme: C-1-tetrahydrofolate synthase, cytoplasmic, encoded by SGN-U596710, SGN-U570461
3. a tetrahydrofolate + L-glutamate + ATP => a tetrahydrofolate + ADP + phosphate (EC 6.3.2.17; FOLYLPOLYGLUTAMATESYNTH-RXN)
   enzyme: tetrahydrofolylpolyglutamate synthase, encoded by SGN-U574931, SGN-U574933
   enzyme: folylpolyglutamate synthetase, encoded by SGN-U569464
4. chorismate + L-glutamine => 4-amino-4-deoxychorismate + L-glutamate (EC 2.6.1.85; PABASYN-RXN)
   enzyme: oxo-acid-lyase, encoded by SGN-U583385
5. 4-amino-4-deoxychorismate => H+ + 4-aminobenzoate + pyruvate (EC 4.1.3.38; ADCLY-RXN)
   enzyme: aminodeoxychorismate lyase, encoded by SGN-U579476, SGN-U566152
6. GTP + H2O => H+ + formate + 7,8-dihydroneopterin 3'-triphosphate (EC 3.5.4.16; GTP-CYCLOHYDRO-I-RXN)
   enzyme: GTP cyclohydrolase I, encoded by SGN-U565099
7. 7,8-dihydroneopterin 3'-triphosphate + H2O => H+ + 7,8-dihydroneopterin 3'-phosphate + diphosphate (EC 3.6.1.67; H2NEOPTERINP3PYROPHOSPHOHYDRO-RXN)
   enzyme: dihydroneopterin triphosphate pyrophosphohydrolase, encoded by SGN-U573605
8. 5,6,7,8-tetrahydrofolate + L-glutamate + ATP => 2 H+ + THF-L-glutamate + ADP + phosphate (EC 6.3.2.17; RXN-6102)
   enzyme: tetrahydrofolylpolyglutamate synthase, encoded by SGN-U574931, SGN-U574933
   enzyme: folylpolyglutamate synthetase, encoded by SGN-U569464
9. D-erythro-7,8-dihydroneopterin => glycolaldehyde + 6-(hydroxymethyl)-7,8-dihydropterin (EC 4.1.2.25; H2NEOPTERINALDOL-RXN)
   enzyme: dihydroneopterin aldolase, encoded by SGN-U567631
10. L-glutamate + 7,8-dihydropteroate + ATP => H+ + 7,8-dihydrofolate monoglutamate + phosphate + ADP (EC 6.3.2.12; DIHYDROFOLATESYNTH-RXN)
   enzyme: dihydrofolate synthetase, encoded by SGN-U581922

Genes (16): SGN-U565582, SGN-U570462, SGN-U569834, SGN-U583127, SGN-U596710, SGN-U570461, SGN-U574931, SGN-U569464, SGN-U574933, SGN-U583385, SGN-U579476, SGN-U566152, SGN-U565099, SGN-U573605, SGN-U567631, SGN-U581922
